# Carbohydrate metabolism > starch metabolism > degradation > hydrolysis and phosphorolysis

Organism: Zea mays
Source: MapMan bin assignment (PLAZA 5.0)

Carbohydrate metabolism > starch metabolism > degradation > hydrolysis and phosphorolysis > amylase activities (13):
LOC103651265 LOC100383492 LOC100283908 LOC542522 LOC100502394 LOC100273593 LOC542472 LOC103634086 LOC100382206 LOC103637673 LOC100281767 LOC100278364 LOC100273029

Carbohydrate metabolism > starch metabolism > degradation > hydrolysis and phosphorolysis > starch-debranching activities (2):
LOC541711 LOC542095

Carbohydrate metabolism > starch metabolism > degradation > hydrolysis and phosphorolysis > plastidial glucanotransferase (DPE1) (1):
- LOC100381522 (uncharacterized LOC100381522)

Carbohydrate metabolism > starch metabolism > degradation > hydrolysis and phosphorolysis > plastidial alpha-glucan phosphorylase (1):
- pho1 (starch phosphorylase1)

Identifier: 3.2.3.3
Parent bin: Carbohydrate metabolism > starch metabolism > degradation
Child terms with annotated genes: Carbohydrate metabolism > starch metabolism > degradation > hydrolysis and phosphorolysis > amylase activities (13); Carbohydrate metabolism > starch metabolism > degradation > hydrolysis and phosphorolysis > starch-debranching activities (2); Carbohydrate metabolism > starch metabolism > degradation > hydrolysis and phosphorolysis > plastidial glucanotransferase (DPE1) (1); Carbohydrate metabolism > starch metabolism > degradation > hydrolysis and phosphorolysis > plastidial alpha-glucan phosphorylase (1)
